Glycine biosynthesis in Phytoactinopolyspora halophila

Class: Amino-acid biosynthesis. Proteins placed by automatic annotation (unreviewed entries).

Sub-pathway: glycine from L-serine
Step 1 of 1: glycine hydroxymethyltransferase (EC 2.1.2.1). Genes: glyA (DPM12_05565, A0A329QZ28)
  (6R)-5,10-methylene-5,6,7,8-tetrahydrofolate + glycine + H2O = (6S)-5,6,7,8-tetrahydrofolate + L-serine [RHEA:15481]
